A KEGG organism pathway
Organism: Staphylococcus taiwanensis (Prokaryotes > Bacteria > Bacilli > Staphylococcus)
Projected from a reference pathway through KEGG orthologs, so not all of it need apply to this organism.

[Interactions and regulation (reference wiring, genes placed by orthology)]
  moaD binds HYI43_03660 [moeB].
  moaD activates HYI43_03685 [MOCS2B].
  HYI43_05590 [iscS]/HYI43_06020 [iscS] activates HYI43_03660 [moeB].
  HYI43_05590 [iscS]/HYI43_06020 [iscS] activates thiI.
  thiI binds HYI43_02615 [thiF].
  thiS activates HYI43_02615 [thiF].

[Genes]
  HYI43_05590: cysteine desulfurase [K04487; EC 2.8.1.7]
  HYI43_06020: cysteine desulfurase [K04487; EC 2.8.1.7]
  mnmA (HYI43_06025): tRNA 2-thiouridine(34) synthase MnmA [K00566; EC 2.8.1.13]
  HYI43_03685: molybdenum cofactor biosynthesis protein MoaE [K03635; EC 2.8.1.12]
  moaA (HYI43_03700): GTP 3',8-cyclase MoaA [K03639; EC 4.1.99.22]
  moaD (HYI43_03690): molybdopterin converting factor subunit 1 [K03636]
  HYI43_03660: ThiF family adenylyltransferase [K21029; EC 2.7.7.80]
  moaC (HYI43_03670): cyclic pyranopterin monophosphate synthase MoaC [K03637; EC 4.6.1.17]
  HYI43_03665: molybdenum cofactor biosynthesis protein MoaB [K03638; EC 2.7.7.75]
  thiI (HYI43_05595): tRNA 4-thiouridine(8) synthase ThiI [K03151; EC 2.8.1.4]
  thiS (HYI43_02625): sulfur carrier protein ThiS [K03154]
  HYI43_02615: ThiF family adenylyltransferase [K03148; EC 2.7.7.73]

Name of this pathway: Sulfur relay system - Staphylococcus taiwanensis
KEGG pathway stas04122
Class: Genetic Information Processing > Folding, sorting and degradation
